MapMan bin: RNA biosynthesis > RNA polymerase III-dependent transcription > TFIIIc transcription factor complex > component TFC7/Tau55
Species: Triticum turgidum
Database: MapMan bin assignment (PLAZA 5.0)
Identifier: 15.4.4.5
Parent bin: RNA biosynthesis > RNA polymerase III-dependent transcription > TFIIIc transcription factor complex

Genes assigned to this bin (3):
- TRITD2Av1G222180
- TRITD2Bv1G184310
- TRITD3Bv1G255160
